vldlr
Organism: Danio rerio

Ligands in cell-cell communication lists:
1. apoc1: listed by ConnectomeDB2025; inferred from the human pair; PMID 10024503
2. apoeb (Apolipoprotein Eb): listed by ConnectomeDB2025; inferred from the human pair; PMID 12167620
3. clu: listed by ConnectomeDB2025; inferred from the human pair; PMID 24381170
4. lpla: listed by ConnectomeDB2025; inferred from the human pair; PMID 7592875
5. plaub: listed by ConnectomeDB2025; inferred from the human pair; PMID 7592875
6. reln: listed by ConnectomeDB2025; inferred from the human pair; PMID 10571240, 10571241, 12899622
7. serpine1: listed by ConnectomeDB2025; inferred from the human pair; PMID 7592875
8. tfpia: listed by ConnectomeDB2025; inferred from the human pair; PMID 11278667
9. thbs1a: listed by ConnectomeDB2025; inferred from the human pair; PMID 18946489